Guanine degradation in Gynuella sunshinyii YC6258

Class: Purine metabolism. Proteins placed by automatic annotation (unreviewed entries).

Sub-pathway: xanthine from guanine
Step 1 of 1: guanine deaminase (EC 3.5.4.3). Genes: YC6258_00078 (A0A0C5VPE8)
  guanine + H2O + H(+) = xanthine + NH4(+) [RHEA:14665]
